ADP-L-glycero-beta-D-manno-heptose biosynthesis in Kosakonia oryziphila

Class: Nucleotide-sugar biosynthesis. Proteins placed by automatic annotation (unreviewed entries).

Sub-pathway: ADP-L-glycero-beta-D-manno-heptose from D-glycero-beta-D-manno-heptose 7-phosphate
Step 1 of 4: D-glycero-beta-D-manno-heptose-7-phosphate kinase (EC 2.7.1.167); D-glycero-beta-D-manno-heptose 1-phosphate adenylyltransferase (EC 2.7.7.70). Genes: hldE (GA0061070_107016, A0A1C4GIA6)
  D-glycero-beta-D-manno-heptose 7-phosphate + ATP = D-glycero-beta-D-manno-heptose 1,7-bisphosphate + ADP + H(+) [RHEA:27473]
  D-glycero-beta-D-manno-heptose 1-phosphate + ATP + H(+) = ADP-D-glycero-beta-D-manno-heptose + diphosphate [RHEA:27465]
Step 2 of 4: D-glycero-beta-D-manno-heptose 1,7-bisphosphate 7-phosphatase (EC 3.1.3.82). Genes: GA0061070_1001266 (A0A1C3ZDT3)
  D-glycero-beta-D-manno-heptose 1,7-bisphosphate + H2O = D-glycero-beta-D-manno-heptose 1-phosphate + phosphate [RHEA:28518]
Step 4 of 4: ADP-glyceromanno-heptose 6-epimerase (EC 5.1.3.20). Genes: hldD (GA0061070_1002113, A0A1C3ZR99)
  ADP-D-glycero-beta-D-manno-heptose = ADP-L-glycero-beta-D-manno-heptose [RHEA:17577]
